Organism: Desulfomarina profundi. Proteins placed by automatic annotation (unreviewed entries).

Other members. Genes: acpP_1 (DGMP_11130, A0A8D5FMK2)

Pathway: KDO(2)-lipid A biosynthesis (glycolipid biosynthesis) in Desulfomarina profundi.
